Organism: Mucilaginibacter oryzae. Proteins placed by automatic annotation (unreviewed entries).

Member: lipid IVA 3-deoxy-D-manno-octulosonic acid transferase (EC 2.4.99.12). Genes: LX99_00700 (A0A316HI88)
  lipid IVA (E. coli) + CMP-3-deoxy-beta-D-manno-octulosonate = alpha-Kdo-(2->6)-lipid IVA (E. coli) + CMP + H(+) [RHEA:28066]

Pathway: LPS core biosynthesis (bacterial outer membrane biogenesis) in Mucilaginibacter oryzae.
